Organism: Leucobacter massiliensis. Proteins placed by automatic annotation (unreviewed entries).

Sub-pathway: acetyl-CoA from acetate
Step 1 of 2: acetate kinase (EC 2.7.2.1). Genes: ackA (B4915_10785, A0A2S9QP00)
  acetate + ATP = acetyl phosphate + ADP [RHEA:11352]
Step 2 of 2: phosphate acetyltransferase (EC 2.3.1.8). Genes: B4915_10780 (A0A2S9QP04)
  acetyl-CoA + phosphate = acetyl phosphate + CoA [RHEA:19521]

Pathway: acetyl-CoA biosynthesis (metabolic intermediate biosynthesis) in Leucobacter massiliensis.
